Organism: Thalassotalea piscium. Proteins placed by automatic annotation (unreviewed entries).

Sub-pathway: L-seryl-tRNA(Sec) from L-serine and tRNA(Sec)
Step 1 of 1: serine--tRNA ligase (EC 6.1.1.11). Genes: serS (HNQ55_000840, A0A7X0TSP2)
  tRNA(Ser) + L-serine + ATP = L-seryl-tRNA(Ser) + AMP + diphosphate + H(+) [RHEA:12292]
  tRNA(Sec) + L-serine + ATP = L-seryl-tRNA(Sec) + AMP + diphosphate + H(+) [RHEA:42580]

Pathway: selenocysteinyl-tRNA(Sec) biosynthesis (aminoacyl-trna biosynthesis) in Thalassotalea piscium.
